GDP-mannose biosynthesis in Saccharina japonica
Subsystem of sjapgem S.japonica carotenoid curated, a genome-scale metabolic model of Saccharina japonica. It holds 3 reactions and 8 genes.

reaction | equation | compartment | EC | gene rule | PMID
PGLUCISOM-RXN: phosphoglucose isomerase | D-glucopyranose 6-phosphate <=> β-D-fructofuranose 6-phosphate | cytosol | - | (SJ08179) or (SJ00085) | -
MANNPISOM-RXN: mannose-6-phosphate isomerase | D-mannopyranose 6-phosphate <=> β-D-fructofuranose 6-phosphate | cytosol | - | (SJ15067) or (SJ22044) or (SJ15069) or (SJ01610) | -
PHOSMANMUT-RXN: phosphomannomutase | α-D-mannose 1-phosphate <=> D-mannopyranose 6-phosphate | cytosol | - | (SJ02279) or (SJ14545) | -